Organism: Marchantia polymorpha
Source: PlantRegMap
Method: promoter scan with the factor's binding motif, no further support

Genes with the motif in their promoter (404):
Mapoly0004s0253, Mapoly0191s0011, Mapoly0113s0028, Mapoly0084s0047, Mapoly0073s0072, Mapoly0033s0107, Mapoly0014s0097, Mapoly0039s0034, Mapoly0061s0004, Mapoly0001s0522, Mapoly0014s0209, Mapoly0151s0007, Mapoly0018s0022, Mapoly0015s0176, Mapoly0070s0009, Mapoly0022s0068, Mapoly0005s0154, Mapoly0071s0018, Mapoly0045s0082, Mapoly0003s0211, Mapoly0073s0076, Mapoly0081s0015, Mapoly0045s0081, Mapoly0087s0022, Mapoly0048s0080,
Mapoly0029s0040, Mapoly0044s0020, Mapoly0070s0030, Mapoly0033s0140, Mapoly0001s0266, Mapoly0111s0005, Mapoly0074s0065, Mapoly0015s0094, Mapoly0075s0043, Mapoly0064s0010, Mapoly0061s0124, Mapoly0065s0048, Mapoly0107s0041, Mapoly0190s0012, Mapoly0037s0070, Mapoly0001s0492, Mapoly0194s0001, Mapoly0284s0001, Mapoly0036s0107, Mapoly0057s0030, Mapoly0001s0442, Mapoly0138s0011, Mapoly0170s0001, Mapoly0065s0029, Mapoly0095s0066,
Mapoly0103s0028, Mapoly0012s0040, Mapoly0007s0244, Mapoly0020s0020, Mapoly0060s0068, Mapoly0024s0087, Mapoly0013s0043, Mapoly0147s0033, Mapoly0025s0131, Mapoly0084s0014, Mapoly0080s0069, Mapoly0056s0089, Mapoly0002s0170, Mapoly0072s0067, Mapoly0031s0071, Mapoly0134s0007, Mapoly0027s0106, Mapoly0138s0016, Mapoly0023s0124, Mapoly0071s0035, Mapoly0016s0172, Mapoly0001s0279, Mapoly0024s0100, Mapoly0043s0048, Mapoly0066s0056,
Mapoly0007s0213, Mapoly0058s0002, Mapoly0001s0345, Mapoly0033s0146, Mapoly0085s0084, Mapoly0089s0017, Mapoly0059s0058, Mapoly0034s0104, Mapoly0003s0252, Mapoly0099s0016, Mapoly0008s0194, Mapoly0024s0031, Mapoly0082s0014, Mapoly0014s0087, Mapoly0116s0039, Mapoly0012s0099, Mapoly0075s0078, Mapoly0085s0080, Mapoly0037s0105, Mapoly0010s0068, Mapoly0101s0003, Mapoly0037s0032, Mapoly0021s0010, Mapoly0036s0007, Mapoly0008s0060,
Mapoly0071s0101, Mapoly0009s0139, Mapoly0005s0120, Mapoly0061s0039, Mapoly0074s0005, Mapoly0003s0253, Mapoly0003s0225, Mapoly0031s0189, Mapoly0063s0004, Mapoly0091s0082, Mapoly0053s0029, Mapoly0133s0035, Mapoly0001s0027, Mapoly0052s0075, Mapoly0003s0181, Mapoly0043s0127, Mapoly0033s0108, Mapoly0012s0164, Mapoly0029s0009, Mapoly0076s0075, Mapoly0091s0016, Mapoly0088s0069, Mapoly0008s0250, Mapoly0019s0046, Mapoly0035s0006,
Mapoly0075s0053, Mapoly0051s0016, Mapoly0124s0003, Mapoly0014s0077, Mapoly0156s0003, Mapoly0113s0004, Mapoly0046s0020, Mapoly0008s0038, Mapoly0013s0082, Mapoly0010s0181, Mapoly0087s0055, Mapoly0596s0001, Mapoly0009s0090, Mapoly0088s0040, Mapoly0002s0106, Mapoly0001s0394, Mapoly0002s0259, Mapoly0050s0021, Mapoly0029s0127, Mapoly0057s0005, Mapoly0036s0136, Mapoly0029s0043, Mapoly0013s0076, Mapoly0051s0115, Mapoly0024s0010,
Mapoly0063s0097, Mapoly0084s0075, Mapoly0122s0004, Mapoly0098s0059, Mapoly0011s0082, Mapoly0077s0036, Mapoly0079s0018, Mapoly0094s0025, Mapoly0101s0048, Mapoly0083s0030, Mapoly0036s0059, Mapoly0136s0025, Mapoly0056s0051, Mapoly0026s0035, Mapoly0006s0149, Mapoly0058s0008, Mapoly0003s0102, Mapoly0013s0038, Mapoly0027s0013, Mapoly0101s0039, Mapoly0090s0048, Mapoly0053s0088, Mapoly0066s0055, Mapoly0061s0032, Mapoly0011s0072,
Mapoly0073s0087, Mapoly0030s0043, Mapoly0019s0105, Mapoly0096s0061, Mapoly0005s0150, Mapoly0125s0013, Mapoly0112s0014, Mapoly0094s0075, Mapoly0070s0062, Mapoly0109s0048, Mapoly0063s0039, Mapoly0032s0102, Mapoly0125s0021, Mapoly0007s0029, Mapoly0153s0008, Mapoly0001s0031, Mapoly0064s0001, Mapoly0001s0537, Mapoly0040s0080, Mapoly0049s0045, Mapoly0026s0075, Mapoly0060s0086, Mapoly0076s0079, Mapoly0113s0036, Mapoly0126s0040,
Mapoly0060s0094, Mapoly0042s0061, Mapoly0026s0119, Mapoly0025s0003, Mapoly0052s0026, Mapoly0136s0022, Mapoly0056s0025, Mapoly0001s0331, Mapoly0140s0037, Mapoly0007s0099, Mapoly0045s0078, Mapoly0063s0096, Mapoly0067s0099, Mapoly0084s0042, Mapoly0060s0079, Mapoly0033s0109, Mapoly0122s0062, Mapoly0005s0231, Mapoly0046s0089, Mapoly0071s0107, Mapoly0038s0027, Mapoly0026s0084, Mapoly0113s0038, Mapoly0153s0003, Mapoly0103s0027,
Mapoly0092s0012, Mapoly0063s0050, Mapoly0129s0002, Mapoly0041s0038, Mapoly0010s0003, Mapoly0065s0077, Mapoly0237s0004, Mapoly0006s0088, Mapoly0007s0030, Mapoly0025s0002, Mapoly0061s0127, Mapoly0079s0017, Mapoly0043s0087, Mapoly0001s0319, Mapoly0013s0077, Mapoly0060s0069, Mapoly0021s0016, Mapoly0026s0062, Mapoly0065s0096, Mapoly0184s0015, Mapoly0044s0101, Mapoly0003s0101, Mapoly0134s0009, Mapoly0126s0043, Mapoly0467s0001,
Mapoly0083s0032, Mapoly0019s0101, Mapoly0003s0230, Mapoly0004s0039, Mapoly0014s0074, Mapoly0091s0075, Mapoly0053s0027, Mapoly0122s0007, Mapoly0174s0013, Mapoly0206s0012, Mapoly0027s0101, Mapoly0027s0009, Mapoly0001s0333, Mapoly0003s0092, Mapoly0010s0100, Mapoly0004s0170, Mapoly0111s0037, Mapoly0127s0045, Mapoly0001s0055, Mapoly0100s0060, Mapoly0076s0073, Mapoly0014s0163, Mapoly0184s0012, Mapoly0014s0172, Mapoly0123s0041,
Mapoly0002s0091, Mapoly0011s0015, Mapoly0021s0013, Mapoly0005s0291, Mapoly0041s0117, Mapoly0160s0017, Mapoly0009s0195, Mapoly0001s0119, Mapoly0072s0012, Mapoly0005s0046, Mapoly0143s0012, Mapoly0019s0023, Mapoly0116s0040, Mapoly0049s0123, Mapoly3272s0001, Mapoly0101s0047, Mapoly0056s0136, Mapoly0009s0064, Mapoly0081s0045, Mapoly0003s0078, Mapoly0093s0004, Mapoly0135s0014, Mapoly0003s0137, Mapoly0001s0100, Mapoly0087s0040,
Mapoly0737s0001, Mapoly0114s0031, Mapoly0015s0018, Mapoly0113s0027, Mapoly0062s0095, Mapoly0008s0142, Mapoly0060s0064, Mapoly0072s0101, Mapoly0037s0007, Mapoly0004s0263, Mapoly0006s0294, Mapoly0112s0037, Mapoly0057s0033, Mapoly0028s0002, Mapoly0125s0012, Mapoly0133s0005, Mapoly0107s0010, Mapoly0087s0052, Mapoly0093s0005, Mapoly0132s0011, Mapoly0092s0022, Mapoly0004s0249, Mapoly0042s0006, Mapoly0147s0034, Mapoly0053s0108,
Mapoly0042s0051, Mapoly0047s0119, Mapoly0123s0011, Mapoly0048s0021, Mapoly0006s0081, Mapoly0061s0125, Mapoly0028s0058, Mapoly0037s0006, Mapoly0026s0108, Mapoly0065s0091, Mapoly0020s0051, Mapoly0021s0011, Mapoly0266s0003, Mapoly0034s0131, Mapoly0065s0099, Mapoly0022s0069, Mapoly0129s0041, Mapoly0004s0242, Mapoly0012s0108, Mapoly0008s0087, Mapoly0024s0068, Mapoly0143s0013, Mapoly0016s0020, Mapoly0022s0134, Mapoly0001s0054,
Mapoly0007s0216, Mapoly0118s0026, Mapoly0049s0105, Mapoly0118s0033, Mapoly0084s0048, Mapoly0005s0232, Mapoly0025s0060, Mapoly0013s0084, Mapoly0021s0069, Mapoly0095s0007, Mapoly0032s0145, Mapoly0075s0044, Mapoly0097s0047, Mapoly0061s0038, Mapoly0157s0020, Mapoly0100s0059, Mapoly0119s0034, Mapoly0045s0045, Mapoly0082s0084, Mapoly0056s0050, Mapoly0204s0008, Mapoly0087s0034, Mapoly0053s0061, Mapoly0221s0004, Mapoly0084s0049,
Mapoly0015s0122, Mapoly0057s0062, Mapoly0162s0012, Mapoly0087s0053, Mapoly0002s0332, Mapoly0090s0093, Mapoly0014s0201, Mapoly0001s0265, Mapoly0084s0019, Mapoly0083s0072, Mapoly0094s0020, Mapoly0122s0054, Mapoly0009s0108, Mapoly0026s0081, Mapoly0135s0004, Mapoly0047s0070, Mapoly0004s0068, Mapoly0045s0039, Mapoly0003s0180, Mapoly0064s0050, Mapoly0086s0075, Mapoly0099s0039, Mapoly0084s0020, Mapoly0011s0022, Mapoly0182s0019,
Mapoly0008s0077, Mapoly0124s0022, Mapoly0047s0131, Mapoly0249s0002

Regulon: Mapoly0068s0102 targets
Family: TCP
